EMBL GEMs Mahella australiensis 50 1 BON: Aromatic Acid Breakdown
Organism: Mahella australiensis 50 1 BON
3 reactions and 2 genes.
The model file names no subsystems; reactions are grouped by the subsystem or pathway that their identifiers have in BiGG, VMH, KEGG or MetaCyc, so a group may be only a fragment of its pathway.

1. HPA permease
   H+ [periplasm] + 3 Hydroxyphenylacetic acid [periplasm] → H+ [cytosol] + 3 Hydroxyphenylacetic acid [cytosol]
   Genes: WP_013779823.1

2. HPA monooxygenase, EC 1.14.14.9
   H+ + Nicotinamide adenine dinucleotide - reduced + O2 + 3 Hydroxyphenylacetic acid → H2O + Nicotinamide adenine dinucleotide + 3-4-Dihydroxyphenylacetate  (cytosol)

3. Phenylacetic acid transport via outer membrane porin
   Phenylacetic acid [extracellular space] ⇌ Phenylacetic acid [periplasm]
   Genes: WP_013779874.1